One subsystem of 16bestgem Fucus serratus MALE, a genome-scale metabolic model of Fucus serratus: 4 reactions and 27 genes.

reaction | equation | compartment | EC | gene rule | PMID
Biotin holoenzyme synthetase | a [biotin carboxyl-carrier protein]-L-lysine + biotin + ATP => diphosphate + AMP + a [biotin carboxyl-carrier protein]-N6-biotinyl-L-lysine + H+ | cytosol | - | (F_serratus_M_contig634_17232_1) or (F_serratus_M_contig295_9544_1) or (F_serratus_M_contig5507_15744_1 and F_serratus_M_contig295_9544_1) or (F_serratus_M_contig471_14168_1) or (F_serratus_M_contig1966_5745_1) | -
RXN-7101 | 2 a [biotin carboxyl-carrier protein]-N6-biotinyl-L-lysine => a [biotin carboxyl-carrier-protein dimer]-N6-biotinyl-L-lysine | cytosol | - | - | -
biotin carboxylase | hydrogencarbonate + a [biotin carboxyl-carrier-protein dimer]-N6-biotinyl-L-lysine + ATP => phosphate + a [carboxyl-carrier protein dimer]-N6-carboxybiotinyl-L-lysine + ADP + H+ | cytosol | - | (F_serratus_M_contig103_338_1) or (F_serratus_M_contig103_337_1) or (F_serratus_M_contig757_18824_1) or (F_serratus_M_contig115_1265_1) or (F_serratus_M_contig103_336_1) or (F_serratus_M_contig462_13973_1) or (F_serratus_M_contig5_14782_1) or (F_serratus_M_contig103_338_1 and F_serratus_M_contig103_336_1 and F_serratus_M_contig103_337_1 and F_serratus_M_contig115_1266_1 and F_serratus_M_contig115_1265_1) or (F_serratus_M_contig587_16375_1) or (F_serratus_M_contig1622_4120_1) or (F_serratus_M_contig261_8399_1) or (F_serratus_M_contig115_1266_1 and F_serratus_M_contig103_336_1 and F_serratus_M_contig115_1265_1 and F_serratus_M_contig103_338_1) or (F_serratus_M_contig115_1266_1 and F_serratus_M_contig115_1265_1) | -
RXN0-5055 | acetyl-CoA + a [carboxyl-carrier protein dimer]-N6-carboxybiotinyl-L-lysine => malonyl-CoA + a [biotin carboxyl-carrier-protein dimer]-N6-biotinyl-L-lysine | cytosol | - | (F_serratus_M_contig103_338_1) or (F_serratus_M_contig462_13973_1) or (F_serratus_M_contig301_9783_1) or (F_serratus_M_contig103_336_1) or (F_serratus_M_contig757_18824_1) or (F_serratus_M_contig1195_1492_1) or (F_serratus_M_contig5185_15177_1) or (F_serratus_M_contig115_1265_1) or (F_serratus_M_contig4151_12830_1) or (F_serratus_M_contig904_20468_1 and F_serratus_M_contig250_7988_1 and F_serratus_M_contig904_20470_1) or (F_serratus_M_contig115_1266_1 and F_serratus_M_contig103_336_1 and F_serratus_M_contig115_1265_1 and F_serratus_M_contig103_338_1) or (F_serratus_M_contig407_12593_1 and F_serratus_M_contig407_12592_1) or (F_serratus_M_contig115_1266_1 and F_serratus_M_contig115_1265_1) or (F_serratus_M_contig866_20030_1) or (F_serratus_M_contig103_337_1) or (F_serratus_M_contig103_338_1 and F_serratus_M_contig103_336_1 and F_serratus_M_contig103_337_1 and F_serratus_M_contig115_1266_1 and F_serratus_M_contig115_1265_1) or (F_serratus_M_contig3075_9933_1) | -

Genes: F_serratus_M_contig103_338_1, F_serratus_M_contig103_337_1, F_serratus_M_contig757_18824_1, F_serratus_M_contig115_1265_1, F_serratus_M_contig103_336_1, F_serratus_M_contig462_13973_1, F_serratus_M_contig5_14782_1, F_serratus_M_contig115_1266_1, F_serratus_M_contig587_16375_1, F_serratus_M_contig1622_4120_1, F_serratus_M_contig261_8399_1, F_serratus_M_contig634_17232_1, F_serratus_M_contig295_9544_1, F_serratus_M_contig5507_15744_1, F_serratus_M_contig471_14168_1, F_serratus_M_contig1966_5745_1, F_serratus_M_contig301_9783_1, F_serratus_M_contig1195_1492_1, F_serratus_M_contig5185_15177_1, F_serratus_M_contig4151_12830_1, F_serratus_M_contig904_20468_1, F_serratus_M_contig250_7988_1, F_serratus_M_contig904_20470_1, F_serratus_M_contig407_12593_1, F_serratus_M_contig407_12592_1, F_serratus_M_contig866_20030_1, F_serratus_M_contig3075_9933_1

Subsystem: biotin-carboxyl carrier protein assembly